Glycerophospholipid metabolism in Treponema peruense
Subsystem of 2787628.3 (emmamglass/ProbioticsAndWomensHealth), a genome-scale metabolic model of Treponema peruense. It holds 14 reactions and 10 genes.
The model file names no subsystems; reactions are grouped by the subsystem or pathway that their identifiers have in BiGG, VMH, KEGG or MetaCyc, so a group may be only a fragment of its pathway.
Gene identifiers with a prefix, such as sur:STAUR_4698, appear to be sequence matches in KEGG and can belong to other species.

1. L-2-Lysophosphatidylethanolamine aldehydohydrolase (rxn02450_c), EC 3.1.1.5
   L-1-Lysophosphatidylethanolamine + H2O ⇌ Carboxylic acid + Glycerophosphoethanolamine + H+  (cytosol)
   Genes: sur:STAUR_4698

2. 1-Acyl-sn-glycero-3-phosphoethanolamine aldehydohydrolase (rxn06375_c), EC 3.1.1.5
   L-2-Lysophosphatidylethanolamine + H2O ⇌ Carboxylic acid + H+ + Glycerophosphoethanolamine  (cytosol)
   Genes: sur:STAUR_4698

3. 2-Lysophosphatidylcholine Acylhydrolase (rxn15666_c), EC 3.1.1.5
   2-Lysolecithin + H2O ⇌ Carboxylic acid + H+ + Glycerophosphocholine  (cytosol)
   Genes: sur:STAUR_4698

4. 2-Acyl-sn-glycero-3-phosphocholine acylhydrolase (rxn15365_c), EC 3.1.1.5
   3-Lysolecithin + H2O ⇌ Glycerophosphocholine + Fatty acid + H+  (cytosol)
   Genes: sur:STAUR_4698

5. 1.1.1.8-RXN (rxn37873_c), EC 1.1.1.94
   NAD + Glycerol-3-phosphate ⇌ NADH + H+ + Glycerone-phosphate  (cytosol)
   Genes: tsu:Tresu_0411

6. Glycerol-3-Phosphate Dehydrogenase (Nad(P)+)-(Nadp) (rxn31786_c), EC 1.1.1.94
   NADP + Glycerol-3-phosphate ⇌ NADPH + H+ + Glycerone-phosphate  (cytosol)
   Genes: tsu:Tresu_0411

7. cardiolipin synthase (rxn07267_c), EC 2.7.8.-
   2 Phosphatidylglycerol ⇌ Cardiolipin + Glycerol  (cytosol)
   Genes: anr:Ana3638_18280 or xph:XppCFBP6546_13635 or rix:RO1_27020

8. Phsophatidyl-L-serine carboxy-lyase (rxn06090_c), EC 4.1.1.65
   ps_BS + H+ ⇌ Phosphatidylethanolamine + CO2  (cytosol)
   Genes: lbl:LBL_1850

9. S-Adenosyl-L-methionine:phosphatidylethanolamine N-methyltransferase (rxn06091_c), EC 2.1.1.17
   S-Adenosyl-L-methionine + Phosphatidylethanolamine ⇌ Phosphatidyl-N-methylethanolamine + S-Adenosyl-homocysteine + H+  (cytosol)
   Genes: dmi:Desmer_1875

10. S-Adenosyl-L-Methionine:Phosphatidyl-N-Dimethylethanolamine N-Methyltransferase (rxn32753_c), EC 2.1.1.71
   Phosphatidyl-N-dimethylethanolamine + S-Adenosyl-L-methionine ⇌ Lecithin + S-Adenosyl-homocysteine + H+  (cytosol)
   Genes: dmi:Desmer_1875

11. Phosphatidyl-N-Methylethanolamine N-Methyltransferase (rxn33063_c), EC 2.1.1.71
   S-Adenosyl-L-methionine + Phosphatidyl-N-methylethanolamine ⇌ S-Adenosyl-homocysteine + H+ + Phosphatidyl-N-dimethylethanolamine  (cytosol)
   Genes: dmi:Desmer_1875

12. CTP:sn-glycerol-3-phosphate cytidylyltransferase (rxn00621_c), EC 2.7.7.39
   CTP + Glycerol-3-phosphate ⇌ CDPglycerol + PPi  (cytosol)
   Genes: mbas:ALGA_0191

13. CTP:phosphatidate cytidyltransferase (rxn06043_c), EC 2.7.7.41
   1,2-diacyl-sn-glycerol 3-phosphate + CTP ⇌ PPi + CDP-diacylglycerol  (cytosol)
   Genes: tsu:Tresu_1204

14. CDPdiacylglycerol:sn-glycerol-3-phosphate 3-phosphatidyltransferase (rxn06045_c), EC 2.7.8.5
   CDP-diacylglycerol + Glycerol-3-phosphate ⇌ Phosphatidylglycerophosphate + CMP + H+  (cytosol)
   Genes: tsu:Tresu_2317

Genes: sur:STAUR_4698, tsu:Tresu_0411, anr:Ana3638_18280, xph:XppCFBP6546_13635, rix:RO1_27020, tsu:Tresu_2317, lbl:LBL_1850, mbas:ALGA_0191, tsu:Tresu_1204, dmi:Desmer_1875